AMP biosynthesis via salvage pathway in Lodderomyces orthopsilosis Co 90-125

Class: Purine metabolism. Proteins placed by automatic annotation (unreviewed entries).

Sub-pathway: AMP from adenine
Step 1 of 1: adenine phosphoribosyltransferase (EC 2.4.2.7). Genes: CORT_0A13380 (H8WXP8)
  AMP + diphosphate = 5-phospho-alpha-D-ribose 1-diphosphate + adenine [RHEA:16609]

Sub-pathway: AMP from adenosine
Step 1 of 1: adenosine kinase (EC 2.7.1.20). Genes: CORT_0H02550 (H8XBB6)
  adenosine + ATP = AMP + ADP + H(+) [RHEA:20824]
